Lipoprotein biosynthesis (N-acyl transfer) in Brevundimonas bullata

Class: Protein modification. Proteins placed by automatic annotation (unreviewed entries).

Member: apolipoprotein N-acyltransferase (EC 2.3.1.269). Genes: lnt (HNP32_000686, A0A7W7IMC5)
  N-terminal S-1,2-diacyl-sn-glyceryl-L-cysteinyl-[lipoprotein] + a glycerophospholipid = N-acyl-S-1,2-diacyl-sn-glyceryl-L-cysteinyl-[lipoprotein] + a 2-acyl-sn-glycero-3-phospholipid + H(+) [RHEA:48228]
